Sulfur metabolism in Helicobacter labetoulli
Subsystem of 2315333.3 (emmamglass/ProbioticsAndWomensHealth), a genome-scale metabolic model of Helicobacter labetoulli. It holds 6 reactions and 8 genes.
The model file names no subsystems; reactions are grouped by the subsystem or pathway that their identifiers have in BiGG, VMH, KEGG or MetaCyc, so a group may be only a fragment of its pathway.
Gene identifiers with a prefix, such as btra:F544_11160, appear to be sequence matches in KEGG and can belong to other species.

1. dimethyl sulfide:menaquinone oxidoreductase, EC 1.8.5.3
   Methyl sulfide + mql7 + H2O ⇌ DMSO + Menaquinol  (cytosol)
   Genes: btra:F544_11160

2. alkanesulfonate, reduced-FMN:oxygen oxidoreductase, EC 1.14.14.5
   Alkanesulfonate + O2 + FMNH2 ⇌ Sulfite + RCHO + H2O + FMN  (cytosol)
   Genes: pnp:IJ22_00430 or gbe:GbCGDNIH1_2420

3. thiosulfate:cyanide sulfurtranserase, EC 2.8.1.1
   HCN + H2S2O3 ⇌ Thiocyanate + H+ + Sulfite  (cytosol)
   Genes: hhe:HH_0922 or hcb:HCBAA847_0184

4. 3'-Phospho-5'-Adenylyl Sulfate 3'-Phosphohydrolase, EC 3.1.3.7
   H2O + 3-phosphoadenylylsulfate → Phosphate + APS  (cytosol)
   Genes: capn:CBG49_08815

5. L-Homocysteine Hydrogen-Sulfide-Lyase (Deaminating; 2-Oxobutanoate-Forming), EC 4.4.1.2
   H2O + Homocysteine → NH3 + H+ + 2-Oxobutyrate + H2S  (cytosol)

6. hydrogen-sulfide:flavocytochrome c oxidoreductase, EC 1.8.2.3
   2 Cytochrome c3+ + H2S ⇌ S + H+ + 2 Cytochrome c2+  (cytosol)
   Genes: hhk:HH1059_07180 or hcb:HCBAA847_1727